# Srr
Organism: Mus musculus (translated from human by orthology)
Identifier: Q9QZX7
Protein name: Serine racemase

Regulation collected from pathway and interaction resources:
1. Signalling regulators without a cited paper, each activates Srr: Grip1 [Wang]
2. Fos (Protein c-Fos) induces transcription of Srr [JASPAR, RegNetwork, TRED, TRRUST, DoRothEA confidence A; PMID 15681805]
3. Binding partners, no direction known: Rnf41 [HINT, HuRI, IntAct; PMID 33961781, 32296183]; Srr [BioGRID, HINT, HuRI; PMID 12021263, 29277459, 32039887, 35410329]